Pathway: Glyoxylate and dicarboxylate metabolism - Thermococcus kodakarensis
KEGG pathway tko00630
Organism: Thermococcus kodakarensis (Prokaryotes > Archaea > Methanobacteriota > Thermococcus)
Genes are placed on KEGG's reference pathway by orthology. The organism may not use every step.
Class: Metabolism > Carbohydrate metabolism

Propanoyl-CoA metabolism, propanoyl-CoA => succinyl-CoA (module M00741, partly present):
1) Propanoyl-CoA => (S)-Methylmalonyl-CoA. Reaction R01859. No gene is listed for this step.
2) (S)-Methylmalonyl-CoA => (R)-Methylmalonyl-CoA. (R)-Methylmalonyl-CoA <=> (S)-Methylmalonyl-CoA (R02765, EC 5.1.99.1). Catalysed by methylmalonyl-CoA/ethylmalonyl-CoA epimerase: TK0330.
3) (R)-Methylmalonyl-CoA <=> Succinyl-CoA (R00833, EC 5.4.99.2). Catalysed by methylmalonyl-CoA mutase, N-terminal domain: TK1149; methylmalonyl-CoA mutase, C-terminal domain: TK0328.

Further reactions:
- Acetyl-CoA => Acetoacetyl-CoA. 2 Acetyl-CoA <=> CoA + Acetoacetyl-CoA (R00238, EC 2.3.1.9). Catalysed by acetyl-CoA C-acetyltransferase: TK0180.
- (2S)-Ethylmalonyl-CoA <=> (2R)-Ethylmalonyl-CoA (R09979, EC 5.1.99.1). Catalysed by methylmalonyl-CoA/ethylmalonyl-CoA epimerase: TK0330.
- D-Ribulose 1,5-bisphosphate => 2-Phosphoglycolate + 3-Phospho-D-glycerate. D-Ribulose 1,5-bisphosphate + Oxygen <=> 3-Phospho-D-glycerate + 2-Phosphoglycolate (R03140, EC 4.1.1.39). Catalysed by ribulose-bisphosphate carboxylase large chain: TK2290.
- 2-Phosphoglycolate => Glycolate. 2-Phosphoglycolate + H2O <=> Glycolate + Orthophosphate (R01334, EC 3.1.3.18). Catalysed by phosphoglycolate phosphatase: TK2301.
- Glycine => L-Serine. 5,10-Methylenetetrahydrofolate + Glycine + H2O <=> Tetrahydrofolate + L-Serine (R00945, EC 2.1.2.1). Catalysed by glycine hydroxymethyltransferase: TK0528.
- Hydroxypyruvate => D-Glycerate. D-Glycerate + NAD+ <=> Hydroxypyruvate + NADH + H+ (R01388, EC 1.1.1.26). Catalysed by glyoxylate reductase: TK0683.
- Glycine => Ammonia. Glycine + Tetrahydrofolate + NAD+ <=> 5,10-Methylenetetrahydrofolate + Ammonia + CO2 + NADH + H+ (R01221, EC 1.4.1.27). Catalysed by glycine cleavage system P protein (glycine dehydrogenase) subunit 1: TK1380; glycine cleavage system P protein (glycine dehydrogenase) subunit 2: TK1379; glycine cleavage system T protein (aminomethyltransferase): TK2035; glycine cleavage system H protein: TK0150.
- Formate <=> CO2. Formate + NAD+ <=> H+ + CO2 + NADH (R00519, EC 1.17.1.9). Catalysed by formate dehydrogenase major subunit: TK0214; formate dehydrogenase iron-sulfur subunit: TK2077.
- Glycolate <=> Glyoxylate. Glycolate + NAD+ <=> Glyoxylate + NADH + H+ (R00717, EC 1.1.1.26). Catalysed by glyoxylate reductase: TK0683.
- L-Glutamate => L-Glutamine. ATP + L-Glutamate + Ammonia <=> ADP + Orthophosphate + L-Glutamine (R00253, EC 6.3.1.2). Catalysed by glutamine synthetase: TK1796.
- D-Glycerate => 2-Phospho-D-glycerate. D-Glycerate + ATP <=> 2-Phospho-D-glycerate + ADP (R08572, EC 2.7.1.165). Catalysed by glycerate 2-kinase: TK1893.

Modules complete in this genome:
- Pentose bisphosphate pathway (nucleoside degradation), archaea, nucleoside/NMP => 3-PGA/glycerone phosphate (M00968)
